NADH dehydrogenase in Candidatus Methylomirabilis oxyfera

Genome GCA_000091165.1 (Other_Bacteria); 14 of 15 orthologous groups present.

- NuoB, NADH:ubiquinone oxidoreductase 20 kD subunit (chain B) or related Fe-S oxidoreductase (COG0377; EC 7.1.1.2): DAMO_1605 (CBE68665.1, 181 aa), DAMO_1614 (CBE68674.1, 175 aa)
  a ubiquinone + NADH + 5 H(+)(in) = a ubiquinol + NAD(+) + 4 H(+)(out)
- NuoD, NADH:ubiquinone oxidoreductase 49 kD subunit (chain D) (COG0649; EC 7.1.1.2): DAMO_2698 (CBE69771.1, 390 aa), DAMO_2710 (CBE69783.1, 377 aa)
  a ubiquinone + NADH + 5 H(+)(in) = a ubiquinol + NAD(+) + 4 H(+)(out)
- NuoK, NADH:ubiquinone oxidoreductase subunit 11 or 4L (chain K) (COG0713; EC 7.1.1.2): DAMO_2693 (CBE69766.1, 103 aa), DAMO_2707 (CBE69780.1, 102 aa)
  a ubiquinone + NADH + 5 H(+)(in) = a ubiquinol + NAD(+) + 4 H(+)(out)
- NuoA, NADH:ubiquinone oxidoreductase subunit 3 (chain A) (COG0838; EC 7.1.1.2): DAMO_2700 (CBE69773.1, 119 aa), DAMO_2712 (CBE69785.1, 119 aa)
  a ubiquinone + NADH + 5 H(+)(in) = a ubiquinol + NAD(+) + 4 H(+)(out)
- NuoJ, NADH:ubiquinone oxidoreductase subunit 6 (chain J) (COG0839; EC 7.1.1.2): DAMO_2694 (CBE69767.1, 168 aa), DAMO_2708 (CBE69781.1, 170 aa)
  a ubiquinone + NADH + 5 H(+)(in) = a ubiquinol + NAD(+) + 4 H(+)(out)
- NuoC, NADH:ubiquinone oxidoreductase 27 kD subunit (chain C) (COG0852; EC 7.1.1.2): DAMO_2699 (CBE69772.1, 168 aa), DAMO_2711 (CBE69784.1, 154 aa)
  a ubiquinone + NADH + 5 H(+)(in) = a ubiquinol + NAD(+) + 4 H(+)(out)
- NuoH, NADH:ubiquinone oxidoreductase subunit 1 (chain H) (COG1005; EC 7.1.1.2): DAMO_2695 (CBE69768.1, 328 aa), DAMO_2709 (CBE69782.1, 391 aa)
  a ubiquinone + NADH + 5 H(+)(in) = a ubiquinol + NAD(+) + 4 H(+)(out)
- NuoN, NADH:ubiquinone oxidoreductase subunit 2 (chain N) (COG1007; EC 7.1.1.2): DAMO_2690 (CBE69763.1, 500 aa), DAMO_2704 (CBE69777.1, 483 aa)
  a ubiquinone + NADH + 5 H(+)(in) = a ubiquinol + NAD(+) + 4 H(+)(out)
- NuoM, NADH:ubiquinone oxidoreductase subunit 4 (chain M) (COG1008; EC 7.1.1.2): DAMO_2691 (CBE69764.1, 539 aa), DAMO_2705 (CBE69778.1, 554 aa)
  a ubiquinone + NADH + 5 H(+)(in) = a ubiquinol + NAD(+) + 4 H(+)(out)
- NuoL, Membrane H+-translocase/NADH:ubiquinone oxidoreductase subunit 5 (chain L)/Multisubunit Na+/H+ antiporter, MnhA subunit (COG1009; EC 7.1.1.2): DAMO_2692 (CBE69765.1, 630 aa), DAMO_2706 (CBE69779.1, 678 aa)
  a ubiquinone + NADH + 5 H(+)(in) = a ubiquinol + NAD(+) + 4 H(+)(out)
- NuoG, NADH dehydrogenase/NADH:ubiquinone oxidoreductase 75 kD subunit (chain G) (COG1034; EC 7.1.1.2): DAMO_1616 (CBE68676.1, 544 aa)
  a ubiquinone + NADH + 5 H(+)(in) = a ubiquinol + NAD(+) + 4 H(+)(out)
- NuoI, Formate hydrogenlyase subunit 6/NADH:ubiquinone oxidoreductase 23 kD subunit (chain I) (COG1143; EC 7.1.1.2): DAMO_0766 (CBE67831.1, 665 aa), DAMO_1604 (CBE68664.1, 153 aa), DAMO_1613 (CBE68673.1, 176 aa)
  a ubiquinone + NADH + 5 H(+)(in) = a ubiquinol + NAD(+) + 4 H(+)(out)
- NuoF, NADH:ubiquinone oxidoreductase, NADH-binding 51 kD subunit (chain F) (COG1894; EC 7.1.1.2): DAMO_0854 (CBE67915.1, 710 aa), DAMO_1137 (CBE68197.1, 472 aa), DAMO_2696 (CBE69769.1, 427 aa)
  a ubiquinone + NADH + 5 H(+)(in) = a ubiquinol + NAD(+) + 4 H(+)(out)
- NuoE, NADH:ubiquinone oxidoreductase 24 kD subunit (chain E) (COG1905; EC 7.1.1.2): DAMO_0854 (CBE67915.1, 710 aa), DAMO_2697 (CBE69770.1, 171 aa)
  a ubiquinone + NADH + 5 H(+)(in) = a ubiquinol + NAD(+) + 4 H(+)(out)
Not found in this genome: NDUFA12 (COG3761)
